Regulon: Jcr4S13035.30 targets (part 1 of 6)
Species: Jatropha curcas
Database: PlantRegMap
Method: promoter scan with the factor's binding motif, no further support

Genes with the motif in their promoter (10464):
Jcr4S00001.120, Jcr4S00001.160, Jcr4S00001.170, Jcr4S00001.220, Jcr4S00001.230, Jcr4S00001.260, Jcr4S00001.30, Jcr4S00001.40, Jcr4S00002.10, Jcr4S00002.110, Jcr4S00002.180, Jcr4S00002.200, Jcr4S00002.240, Jcr4S00002.260, Jcr4S00002.270, Jcr4S00002.30, Jcr4S00002.330, Jcr4S00002.390, Jcr4S00002.470, Jcr4S00003.10, Jcr4S00003.160, Jcr4S00003.170, Jcr4S00003.180, Jcr4S00003.190, Jcr4S00003.200,
Jcr4S00003.230, Jcr4S00003.290, Jcr4S00003.360, Jcr4S00003.380, Jcr4S00003.40, Jcr4S00003.430, Jcr4S00003.450, Jcr4S00003.50, Jcr4S00003.80, Jcr4S00004.140, Jcr4S00004.150, Jcr4S00004.190, Jcr4S00004.230, Jcr4S00004.240, Jcr4S00004.250, Jcr4S00004.260, Jcr4S00004.300, Jcr4S00004.370, Jcr4S00005.100, Jcr4S00005.120, Jcr4S00005.20, Jcr4S00005.290, Jcr4S00005.80, Jcr4S00005.90, Jcr4S00006.10,
Jcr4S00006.100, Jcr4S00006.120, Jcr4S00006.160, Jcr4S00006.200, Jcr4S00006.240, Jcr4S00006.270, Jcr4S00006.70, Jcr4S00007.210, Jcr4S00007.240, Jcr4S00007.250, Jcr4S00007.290, Jcr4S00007.370, Jcr4S00007.380, Jcr4S00007.400, Jcr4S00007.420, Jcr4S00007.440, Jcr4S00007.450, Jcr4S00007.60, Jcr4S00007.70, Jcr4S00007.80, Jcr4S00007.90, Jcr4S00008.140, Jcr4S00008.150, Jcr4S00008.200, Jcr4S00008.210,
Jcr4S00008.220, Jcr4S00008.230, Jcr4S00008.250, Jcr4S00008.370, Jcr4S00008.380, Jcr4S00008.390, Jcr4S00008.430, Jcr4S00008.50, Jcr4S00008.60, Jcr4S00008.80, Jcr4S00008.90, Jcr4S00009.130, Jcr4S00009.160, Jcr4S00009.190, Jcr4S00009.30, Jcr4S00009.50, Jcr4S00011.160, Jcr4S00011.190, Jcr4S00011.210, Jcr4S00011.220, Jcr4S00011.240, Jcr4S00011.80, Jcr4S00011.90, Jcr4S00012.10, Jcr4S00012.140,
Jcr4S00012.150, Jcr4S00012.170, Jcr4S00012.220, Jcr4S00012.230, Jcr4S00013.100, Jcr4S00013.240, Jcr4S00013.30, Jcr4S00013.70, Jcr4S00013.80, Jcr4S00013.90, Jcr4S00014.160, Jcr4S00014.170, Jcr4S00014.190, Jcr4S00014.80, Jcr4S00015.40, Jcr4S00016.10, Jcr4S00016.30, Jcr4S00017.240, Jcr4S00017.50, Jcr4S00017.60, Jcr4S00018.60, Jcr4S00019.70, Jcr4S00020.20, Jcr4S00020.50, Jcr4S00021.110,
Jcr4S00021.130, Jcr4S00021.190, Jcr4S00021.20, Jcr4S00021.220, Jcr4S00021.70, Jcr4S00021.80, Jcr4S00021.90, Jcr4S00022.10, Jcr4S00022.100, Jcr4S00022.150, Jcr4S00022.170, Jcr4S00022.20, Jcr4S00022.260, Jcr4S00022.30, Jcr4S00022.310, Jcr4S00022.330, Jcr4S00022.60, Jcr4S00024.110, Jcr4S00024.160, Jcr4S00024.170, Jcr4S00024.30, Jcr4S00024.50, Jcr4S00024.70, Jcr4S00025.140, Jcr4S00025.150,
Jcr4S00025.170, Jcr4S00025.270, Jcr4S00025.70, Jcr4S00025.80, Jcr4S00026.40, Jcr4S00027.160, Jcr4S00027.200, Jcr4S00027.250, Jcr4S00027.260, Jcr4S00027.50, Jcr4S00027.60, Jcr4S00027.80, Jcr4S00027.90, Jcr4S00028.130, Jcr4S00028.160, Jcr4S00028.190, Jcr4S00028.70, Jcr4S00029.10, Jcr4S00029.50, Jcr4S00030.110, Jcr4S00030.150, Jcr4S00030.170, Jcr4S00030.30, Jcr4S00030.310, Jcr4S00030.80,
Jcr4S00031.10, Jcr4S00031.100, Jcr4S00031.110, Jcr4S00031.130, Jcr4S00031.190, Jcr4S00031.90, Jcr4S00032.20, Jcr4S00032.30, Jcr4S00033.100, Jcr4S00033.110, Jcr4S00033.130, Jcr4S00034.110, Jcr4S00034.120, Jcr4S00034.130, Jcr4S00034.20, Jcr4S00035.110, Jcr4S00035.20, Jcr4S00035.30, Jcr4S00035.70, Jcr4S00036.140, Jcr4S00036.200, Jcr4S00036.240, Jcr4S00036.260, Jcr4S00036.270, Jcr4S00036.280,
Jcr4S00037.150, Jcr4S00037.170, Jcr4S00037.20, Jcr4S00037.200, Jcr4S00037.220, Jcr4S00037.270, Jcr4S00037.30, Jcr4S00037.40, Jcr4S00037.50, Jcr4S00037.70, Jcr4S00037.80, Jcr4S00037.90, Jcr4S00038.130, Jcr4S00038.90, Jcr4S00039.110, Jcr4S00039.120, Jcr4S00039.130, Jcr4S00039.160, Jcr4S00039.170, Jcr4S00039.190, Jcr4S00039.200, Jcr4S00039.30, Jcr4S00039.90, Jcr4S00040.100, Jcr4S00040.130,
Jcr4S00040.40, Jcr4S00040.50, Jcr4S00041.10, Jcr4S00042.140, Jcr4S00042.160, Jcr4S00043.150, Jcr4S00043.30, Jcr4S00044.40, Jcr4S00045.100, Jcr4S00045.140, Jcr4S00045.170, Jcr4S00045.30, Jcr4S00046.30, Jcr4S00046.50, Jcr4S00046.60, Jcr4S00047.150, Jcr4S00047.30, Jcr4S00047.50, Jcr4S00047.60, Jcr4S00047.70, Jcr4S00047.80, Jcr4S00049.10, Jcr4S00049.110, Jcr4S00049.130, Jcr4S00049.160,
Jcr4S00049.270, Jcr4S00049.280, Jcr4S00049.70, Jcr4S00049.90, Jcr4S00050.150, Jcr4S00051.130, Jcr4S00051.40, Jcr4S00051.60, Jcr4S00051.80, Jcr4S00052.120, Jcr4S00052.130, Jcr4S00052.200, Jcr4S00052.70, Jcr4S00053.100, Jcr4S00053.130, Jcr4S00053.160, Jcr4S00053.260, Jcr4S00053.290, Jcr4S00053.300, Jcr4S00053.40, Jcr4S00055.80, Jcr4S00056.10, Jcr4S00056.30, Jcr4S00056.40, Jcr4S00056.50,
Jcr4S00056.90, Jcr4S00057.150, Jcr4S00057.160, Jcr4S00057.170, Jcr4S00057.210, Jcr4S00057.220, Jcr4S00057.270, Jcr4S00057.280, Jcr4S00057.300, Jcr4S00057.90, Jcr4S00058.70, Jcr4S00059.10, Jcr4S00059.110, Jcr4S00059.120, Jcr4S00059.140, Jcr4S00059.160, Jcr4S00059.170, Jcr4S00059.180, Jcr4S00059.260, Jcr4S00059.30, Jcr4S00059.70, Jcr4S00059.80, Jcr4S00060.100, Jcr4S00060.80, Jcr4S00060.90,
Jcr4S00061.150, Jcr4S00061.160, Jcr4S00061.60, Jcr4S00062.110, Jcr4S00062.160, Jcr4S00062.170, Jcr4S00062.180, Jcr4S00062.50, Jcr4S00062.70, Jcr4S00063.180, Jcr4S00063.220, Jcr4S00063.50, Jcr4S00063.90, Jcr4S00064.100, Jcr4S00064.80, Jcr4S00065.130, Jcr4S00065.170, Jcr4S00065.180, Jcr4S00065.20, Jcr4S00065.210, Jcr4S00065.220, Jcr4S00065.230, Jcr4S00065.30, Jcr4S00065.60, Jcr4S00065.90,
Jcr4S00066.100, Jcr4S00066.110, Jcr4S00066.120, Jcr4S00066.190, Jcr4S00066.240, Jcr4S00066.300, Jcr4S00066.310, Jcr4S00066.60, Jcr4S00066.90, Jcr4S00067.200, Jcr4S00068.40, Jcr4S00070.10, Jcr4S00070.100, Jcr4S00070.110, Jcr4S00070.140, Jcr4S00070.30, Jcr4S00070.70, Jcr4S00071.130, Jcr4S00071.140, Jcr4S00071.160, Jcr4S00071.20, Jcr4S00071.240, Jcr4S00071.50, Jcr4S00071.70, Jcr4S00072.50,
Jcr4S00072.60, Jcr4S00073.170, Jcr4S00074.170, Jcr4S00074.180, Jcr4S00074.190, Jcr4S00074.70, Jcr4S00075.140, Jcr4S00075.20, Jcr4S00077.110, Jcr4S00077.120, Jcr4S00077.40, Jcr4S00077.60, Jcr4S00079.130, Jcr4S00079.50, Jcr4S00079.60, Jcr4S00079.80, Jcr4S00079.90, Jcr4S00080.100, Jcr4S00080.140, Jcr4S00080.40, Jcr4S00080.90, Jcr4S00081.50, Jcr4S00082.40, Jcr4S00082.80, Jcr4S00083.60,
Jcr4S00084.10, Jcr4S00084.110, Jcr4S00084.140, Jcr4S00084.20, Jcr4S00084.50, Jcr4S00084.60, Jcr4S00084.90, Jcr4S00085.30, Jcr4S00086.110, Jcr4S00086.60, Jcr4S00087.100, Jcr4S00087.20, Jcr4S00087.90, Jcr4S00089.110, Jcr4S00089.160, Jcr4S00089.30, Jcr4S00089.80, Jcr4S00090.10, Jcr4S00090.110, Jcr4S00090.30, Jcr4S00090.40, Jcr4S00091.170, Jcr4S00091.200, Jcr4S00091.30, Jcr4S00091.90,
Jcr4S00092.100, Jcr4S00092.110, Jcr4S00092.120, Jcr4S00092.140, Jcr4S00092.180, Jcr4S00092.60, Jcr4S00093.140, Jcr4S00093.160, Jcr4S00093.20, Jcr4S00093.70, Jcr4S00094.110, Jcr4S00094.140, Jcr4S00094.210, Jcr4S00094.60, Jcr4S00094.70, Jcr4S00094.80, Jcr4S00095.10, Jcr4S00095.50, Jcr4S00095.90, Jcr4S00096.10, Jcr4S00096.110, Jcr4S00096.130, Jcr4S00096.160, Jcr4S00096.40, Jcr4S00096.50,
Jcr4S00096.60, Jcr4S00097.110, Jcr4S00097.30, Jcr4S00098.100, Jcr4S00098.140, Jcr4S00098.220, Jcr4S00098.230, Jcr4S00098.270, Jcr4S00098.280, Jcr4S00098.300, Jcr4S00098.40, Jcr4S00098.50, Jcr4S00099.30, Jcr4S00100.10, Jcr4S00100.190, Jcr4S00100.30, Jcr4S00100.40, Jcr4S00101.170, Jcr4S00101.30, Jcr4S00101.40, Jcr4S00101.50, Jcr4S00101.90, Jcr4S00102.100, Jcr4S00102.40, Jcr4S00102.70,
Jcr4S00103.10, Jcr4S00103.110, Jcr4S00103.130, Jcr4S00103.20, Jcr4S00103.30, Jcr4S00103.50, Jcr4S00103.60, Jcr4S00103.70, Jcr4S00105.10, Jcr4S00105.120, Jcr4S00105.130, Jcr4S00105.140, Jcr4S00105.180, Jcr4S00105.210, Jcr4S00106.10, Jcr4S00106.100, Jcr4S00106.140, Jcr4S00106.20, Jcr4S00106.60, Jcr4S00108.130, Jcr4S00108.180, Jcr4S00108.220, Jcr4S00108.50, Jcr4S00108.80, Jcr4S00109.90,
Jcr4S00110.110, Jcr4S00110.70, Jcr4S00111.10, Jcr4S00111.70, Jcr4S00112.10, Jcr4S00112.100, Jcr4S00112.170, Jcr4S00112.30, Jcr4S00112.80, Jcr4S00112.90, Jcr4S00113.110, Jcr4S00113.20, Jcr4S00113.40, Jcr4S00113.50, Jcr4S00113.60, Jcr4S00113.80, Jcr4S00114.10, Jcr4S00114.120, Jcr4S00114.140, Jcr4S00114.20, Jcr4S00114.50, Jcr4S00115.170, Jcr4S00115.180, Jcr4S00115.20, Jcr4S00115.210,
Jcr4S00115.30, Jcr4S00115.40, Jcr4S00115.80, Jcr4S00116.10, Jcr4S00117.100, Jcr4S00117.130, Jcr4S00117.180, Jcr4S00117.210, Jcr4S00117.50, Jcr4S00118.110, Jcr4S00118.130, Jcr4S00118.140, Jcr4S00118.150, Jcr4S00118.170, Jcr4S00118.40, Jcr4S00118.50, Jcr4S00118.60, Jcr4S00118.80, Jcr4S00119.20, Jcr4S00120.20, Jcr4S00121.100, Jcr4S00121.120, Jcr4S00121.150, Jcr4S00121.50, Jcr4S00121.70,
Jcr4S00121.90, Jcr4S00122.180, Jcr4S00122.30, Jcr4S00122.60, Jcr4S00122.70, Jcr4S00125.140, Jcr4S00125.150, Jcr4S00125.70, Jcr4S00125.80, Jcr4S00126.10, Jcr4S00126.120, Jcr4S00126.140, Jcr4S00126.190, Jcr4S00126.200, Jcr4S00126.40, Jcr4S00126.70, Jcr4S00128.100, Jcr4S00128.150, Jcr4S00128.70, Jcr4S00129.100, Jcr4S00129.110, Jcr4S00129.40, Jcr4S00131.100, Jcr4S00131.190, Jcr4S00131.20,
Jcr4S00131.220, Jcr4S00131.90, Jcr4S00132.160, Jcr4S00132.170, Jcr4S00132.190, Jcr4S00132.20, Jcr4S00132.200, Jcr4S00132.70, Jcr4S00133.10, Jcr4S00135.10, Jcr4S00135.130, Jcr4S00135.160, Jcr4S00135.170, Jcr4S00135.190, Jcr4S00135.20, Jcr4S00135.30, Jcr4S00135.40, Jcr4S00135.60, Jcr4S00136.100, Jcr4S00136.120, Jcr4S00136.20, Jcr4S00136.30, Jcr4S00136.40, Jcr4S00136.70, Jcr4S00136.80,
Jcr4S00137.170, Jcr4S00137.20, Jcr4S00137.80, Jcr4S00138.100, Jcr4S00138.110, Jcr4S00138.50, Jcr4S00138.80, Jcr4S00139.100, Jcr4S00139.130, Jcr4S00139.180, Jcr4S00139.190, Jcr4S00139.20, Jcr4S00139.50, Jcr4S00140.40, Jcr4S00140.50, Jcr4S00141.130, Jcr4S00141.230, Jcr4S00141.60, Jcr4S00146.130, Jcr4S00147.20, Jcr4S00148.50, Jcr4S00149.110, Jcr4S00149.40, Jcr4S00149.60, Jcr4S00149.90,
Jcr4S00150.10, Jcr4S00150.120, Jcr4S00150.140, Jcr4S00150.170, Jcr4S00150.30, Jcr4S00151.100, Jcr4S00151.120, Jcr4S00151.30, Jcr4S00151.50, Jcr4S00152.10, Jcr4S00152.120, Jcr4S00152.80, Jcr4S00152.90, Jcr4S00153.70, Jcr4S00154.10, Jcr4S00154.100, Jcr4S00154.110, Jcr4S00154.40, Jcr4S00154.50, Jcr4S00156.20, Jcr4S00156.30, Jcr4S00156.60, Jcr4S00157.50, Jcr4S00158.120, Jcr4S00158.180,
Jcr4S00158.190, Jcr4S00158.290, Jcr4S00158.40, Jcr4S00158.50, Jcr4S00158.60, Jcr4S00158.70, Jcr4S00159.10, Jcr4S00159.50, Jcr4S00159.60, Jcr4S00160.20, Jcr4S00161.150, Jcr4S00161.20, Jcr4S00161.40, Jcr4S00161.60, Jcr4S00161.80, Jcr4S00161.90, Jcr4S00162.40, Jcr4S00163.20, Jcr4S00164.80, Jcr4S00166.110, Jcr4S00166.130, Jcr4S00166.40, Jcr4S00167.10, Jcr4S00167.130, Jcr4S00167.140,
Jcr4S00167.150, Jcr4S00167.160, Jcr4S00167.170, Jcr4S00167.20, Jcr4S00167.40, Jcr4S00167.70, Jcr4S00168.100, Jcr4S00168.110, Jcr4S00168.140, Jcr4S00168.180, Jcr4S00168.200, Jcr4S00168.30, Jcr4S00169.50, Jcr4S00169.60, Jcr4S00170.150, Jcr4S00170.180, Jcr4S00170.210, Jcr4S00170.70, Jcr4S00170.80, Jcr4S00171.10, Jcr4S00171.110, Jcr4S00171.150, Jcr4S00171.160, Jcr4S00171.20, Jcr4S00172.100,
Jcr4S00172.170, Jcr4S00172.70, Jcr4S00173.30, Jcr4S00173.80, Jcr4S00174.10, Jcr4S00174.90, Jcr4S00175.60, Jcr4S00175.80, Jcr4S00177.130, Jcr4S00177.150, Jcr4S00177.190, Jcr4S00177.90, Jcr4S00180.30, Jcr4S00182.100, Jcr4S00182.30, Jcr4S00182.90, Jcr4S00183.10, Jcr4S00184.10, Jcr4S00184.100, Jcr4S00184.110, Jcr4S00184.150, Jcr4S00185.50, Jcr4S00186.20, Jcr4S00186.50, Jcr4S00186.60,
Jcr4S00187.70, Jcr4S00189.20, Jcr4S00190.130, Jcr4S00190.140, Jcr4S00190.40, Jcr4S00190.50, Jcr4S00191.20, Jcr4S00191.50, Jcr4S00192.10, Jcr4S00192.100, Jcr4S00192.110, Jcr4S00192.20, Jcr4S00192.50, Jcr4S00193.20, Jcr4S00193.80, Jcr4S00197.100, Jcr4S00197.110, Jcr4S00197.30, Jcr4S00197.50, Jcr4S00197.60, Jcr4S00197.80, Jcr4S00198.50, Jcr4S00198.80, Jcr4S00198.90, Jcr4S00199.10,
Jcr4S00200.60, Jcr4S00200.70, Jcr4S00200.90, Jcr4S00201.20, Jcr4S00202.10, Jcr4S00202.100, Jcr4S00202.110, Jcr4S00202.120, Jcr4S00202.130, Jcr4S00202.140, Jcr4S00202.180, Jcr4S00202.20, Jcr4S00202.80, Jcr4S00202.90, Jcr4S00204.20, Jcr4S00205.130, Jcr4S00205.20, Jcr4S00205.80, Jcr4S00205.90, Jcr4S00206.30, Jcr4S00206.40, Jcr4S00206.70, Jcr4S00208.10, Jcr4S00208.190, Jcr4S00208.200,
Jcr4S00208.220, Jcr4S00208.270, Jcr4S00208.30, Jcr4S00208.300, Jcr4S00208.50, Jcr4S00209.120, Jcr4S00209.150, Jcr4S00209.30, Jcr4S00209.70, Jcr4S00210.10, Jcr4S00210.30, Jcr4S00210.70, Jcr4S00210.80, Jcr4S00211.50, Jcr4S00211.60, Jcr4S00211.70, Jcr4S00213.10, Jcr4S00213.110, Jcr4S00213.130, Jcr4S00213.40, Jcr4S00215.130, Jcr4S00215.140, Jcr4S00215.20, Jcr4S00215.40, Jcr4S00215.50,
Jcr4S00215.60, Jcr4S00216.80, Jcr4S00216.90, Jcr4S00217.30, Jcr4S00217.50, Jcr4S00217.80, Jcr4S00218.130, Jcr4S00218.140, Jcr4S00218.30, Jcr4S00218.50, Jcr4S00219.110, Jcr4S00219.130, Jcr4S00219.40, Jcr4S00219.50, Jcr4S00219.60, Jcr4S00220.10, Jcr4S00220.40, Jcr4S00220.50, Jcr4S00220.60, Jcr4S00221.130, Jcr4S00221.90, Jcr4S00223.10, Jcr4S00223.100, Jcr4S00223.20, Jcr4S00223.40,
Jcr4S00223.50, Jcr4S00224.50, Jcr4S00224.80, Jcr4S00225.100, Jcr4S00225.30, Jcr4S00225.70, Jcr4S00225.80, Jcr4S00226.10, Jcr4S00226.160, Jcr4S00226.50, Jcr4S00226.70, Jcr4S00226.80, Jcr4S00226.90, Jcr4S00227.10, Jcr4S00227.120, Jcr4S00227.130, Jcr4S00227.140, Jcr4S00228.10, Jcr4S00229.110, Jcr4S00229.20, Jcr4S00229.60, Jcr4S00229.80, Jcr4S00230.10, Jcr4S00230.100, Jcr4S00230.50,
Jcr4S00230.70, Jcr4S00230.80, Jcr4S00231.10, Jcr4S00232.110, Jcr4S00232.140, Jcr4S00232.150, Jcr4S00232.20, Jcr4S00232.60, Jcr4S00233.10, Jcr4S00233.100, Jcr4S00233.120, Jcr4S00233.140, Jcr4S00233.170, Jcr4S00233.180, Jcr4S00233.60, Jcr4S00233.90, Jcr4S00234.140, Jcr4S00234.20, Jcr4S00234.30, Jcr4S00234.80, Jcr4S00235.110, Jcr4S00235.120, Jcr4S00235.40, Jcr4S00235.50, Jcr4S00235.90,
Jcr4S00236.40, Jcr4S00238.100, Jcr4S00238.110, Jcr4S00238.120, Jcr4S00238.140, Jcr4S00238.20, Jcr4S00238.50, Jcr4S00239.10, Jcr4S00239.30, Jcr4S00239.40, Jcr4S00239.80, Jcr4S00239.90, Jcr4S00240.170, Jcr4S00240.220, Jcr4S00240.260, Jcr4S00240.30, Jcr4S00240.300, Jcr4S00240.60, Jcr4S00241.100, Jcr4S00241.120, Jcr4S00241.30, Jcr4S00241.40, Jcr4S00241.90, Jcr4S00242.10, Jcr4S00242.50,
Jcr4S00242.80, Jcr4S00243.50, Jcr4S00243.60, Jcr4S00243.80, Jcr4S00244.100, Jcr4S00244.80, Jcr4S00246.10, Jcr4S00246.20, Jcr4S00247.120, Jcr4S00247.130, Jcr4S00247.50, Jcr4S00249.100, Jcr4S00249.120, Jcr4S00249.70, Jcr4S00249.90, Jcr4S00252.40, Jcr4S00253.140, Jcr4S00253.90, Jcr4S00254.50, Jcr4S00255.20, Jcr4S00255.50, Jcr4S00256.100, Jcr4S00256.160, Jcr4S00256.60, Jcr4S00256.80,
Jcr4S00259.100, Jcr4S00259.120, Jcr4S00259.70, Jcr4S00260.110, Jcr4S00260.30, Jcr4S00260.50, Jcr4S00260.70, Jcr4S00260.80, Jcr4S00260.90, Jcr4S00262.20, Jcr4S00262.70, Jcr4S00262.90, Jcr4S00263.30, Jcr4S00263.50, Jcr4S00264.60, Jcr4S00265.20, Jcr4S00266.100, Jcr4S00266.150, Jcr4S00266.20, Jcr4S00266.30, Jcr4S00269.110, Jcr4S00269.180, Jcr4S00269.50, Jcr4S00269.60, Jcr4S00269.70,
Jcr4S00269.90, Jcr4S00270.20, Jcr4S00271.10, Jcr4S00271.20, Jcr4S00271.70, Jcr4S00272.10, Jcr4S00272.30, Jcr4S00273.150, Jcr4S00273.200, Jcr4S00273.70, Jcr4S00275.100, Jcr4S00275.70, Jcr4S00275.80, Jcr4S00275.90, Jcr4S00277.50, Jcr4S00279.120, Jcr4S00279.40, Jcr4S00279.50, Jcr4S00279.70, Jcr4S00280.10, Jcr4S00282.10, Jcr4S00282.130, Jcr4S00282.20, Jcr4S00282.30, Jcr4S00283.10,
Jcr4S00283.40, Jcr4S00284.100, Jcr4S00284.20, Jcr4S00284.40, Jcr4S00284.70, Jcr4S00285.120, Jcr4S00285.130, Jcr4S00285.40, Jcr4S00285.50, Jcr4S00287.40, Jcr4S00288.60, Jcr4S00290.50, Jcr4S00290.70, Jcr4S00290.80, Jcr4S00291.110, Jcr4S00291.120, Jcr4S00291.130, Jcr4S00291.70, Jcr4S00292.40, Jcr4S00292.60, Jcr4S00292.80, Jcr4S00292.90, Jcr4S00293.100, Jcr4S00293.110, Jcr4S00293.20,
Jcr4S00293.30, Jcr4S00293.40, Jcr4S00294.20, Jcr4S00294.40, Jcr4S00294.60, Jcr4S00294.80, Jcr4S00294.90, Jcr4S00295.100, Jcr4S00295.120, Jcr4S00295.150, Jcr4S00295.180, Jcr4S00296.100, Jcr4S00296.160, Jcr4S00296.190, Jcr4S00296.200, Jcr4S00297.70, Jcr4S00298.20, Jcr4S00298.70, Jcr4S00299.120, Jcr4S00299.130, Jcr4S00299.40, Jcr4S00299.50, Jcr4S00299.70, Jcr4S00299.80, Jcr4S00300.140,
Jcr4S00300.150, Jcr4S00300.20, Jcr4S00300.60, Jcr4S00301.20, Jcr4S00302.100, Jcr4S00302.90, Jcr4S00304.10, Jcr4S00304.100, Jcr4S00304.120, Jcr4S00304.20, Jcr4S00304.50, Jcr4S00305.20, Jcr4S00306.30, Jcr4S00306.70, Jcr4S00307.110, Jcr4S00307.20, Jcr4S00312.110, Jcr4S00312.40, Jcr4S00313.30, Jcr4S00313.50, Jcr4S00314.10, Jcr4S00314.100, Jcr4S00314.80, Jcr4S00314.90, Jcr4S00316.20,
Jcr4S00316.30, Jcr4S00317.60, Jcr4S00318.70, Jcr4S00319.30, Jcr4S00320.10, Jcr4S00320.20, Jcr4S00320.60, Jcr4S00320.70, Jcr4S00321.40, Jcr4S00321.50, Jcr4S00321.60, Jcr4S00323.120, Jcr4S00323.130, Jcr4S00323.40, Jcr4S00324.10, Jcr4S00324.30, Jcr4S00324.50, Jcr4S00324.90, Jcr4S00326.100, Jcr4S00326.50, Jcr4S00326.60, Jcr4S00326.80, Jcr4S00327.10, Jcr4S00327.60, Jcr4S00327.70,
Jcr4S00328.140, Jcr4S00328.70, Jcr4S00329.40, Jcr4S00329.70, Jcr4S00330.20, Jcr4S00331.10, Jcr4S00331.50, Jcr4S00332.40, Jcr4S00332.50, Jcr4S00332.60, Jcr4S00333.10, Jcr4S00333.40, Jcr4S00333.70, Jcr4S00334.100, Jcr4S00335.10, Jcr4S00335.130, Jcr4S00335.170, Jcr4S00335.180, Jcr4S00335.20, Jcr4S00335.30, Jcr4S00335.90, Jcr4S00337.10, Jcr4S00339.70, Jcr4S00340.10, Jcr4S00340.110,
Jcr4S00340.130, Jcr4S00340.20, Jcr4S00340.40, Jcr4S00342.10, Jcr4S00342.50, Jcr4S00344.20, Jcr4S00344.30, Jcr4S00344.40, Jcr4S00344.80, Jcr4S00345.100, Jcr4S00345.150, Jcr4S00345.30, Jcr4S00345.50, Jcr4S00345.70, Jcr4S00345.80, Jcr4S00345.90, Jcr4S00346.40, Jcr4S00346.70, Jcr4S00348.100, Jcr4S00348.120, Jcr4S00348.40, Jcr4S00349.20, Jcr4S00349.30, Jcr4S00350.30, Jcr4S00351.20,
Jcr4S00351.30, Jcr4S00351.40, Jcr4S00351.70, Jcr4S00351.80, Jcr4S00351.90, Jcr4S00352.140, Jcr4S00352.160, Jcr4S00352.30, Jcr4S00352.50, Jcr4S00352.60, Jcr4S00352.90, Jcr4S00353.10, Jcr4S00354.10, Jcr4S00355.60, Jcr4S00355.70, Jcr4S00355.80, Jcr4S00356.10, Jcr4S00356.110, Jcr4S00356.140, Jcr4S00356.150, Jcr4S00356.30, Jcr4S00356.90, Jcr4S00357.100, Jcr4S00357.60, Jcr4S00357.70,
Jcr4S00357.90, Jcr4S00358.110, Jcr4S00358.30, Jcr4S00358.60, Jcr4S00358.70, Jcr4S00358.80, Jcr4S00359.20, Jcr4S00359.70, Jcr4S00361.110, Jcr4S00361.20, Jcr4S00361.30, Jcr4S00361.90, Jcr4S00362.20, Jcr4S00363.100, Jcr4S00363.110, Jcr4S00363.130, Jcr4S00363.220, Jcr4S00363.230, Jcr4S00363.40, Jcr4S00363.50, Jcr4S00363.60, Jcr4S00364.30, Jcr4S00364.60, Jcr4S00364.70, Jcr4S00365.30,
Jcr4S00365.60, Jcr4S00366.20, Jcr4S00366.80, Jcr4S00367.100, Jcr4S00367.110, Jcr4S00367.120, Jcr4S00367.50, Jcr4S00367.80, Jcr4S00367.90, Jcr4S00368.10, Jcr4S00369.20, Jcr4S00369.30, Jcr4S00370.10, Jcr4S00370.30, Jcr4S00371.30, Jcr4S00373.20, Jcr4S00374.20, Jcr4S00374.70, Jcr4S00375.10, Jcr4S00375.100, Jcr4S00375.110, Jcr4S00375.30, Jcr4S00375.40, Jcr4S00376.80, Jcr4S00377.70,
Jcr4S00377.90, Jcr4S00378.40, Jcr4S00378.50, Jcr4S00379.110, Jcr4S00379.120, Jcr4S00379.30, Jcr4S00379.40, Jcr4S00380.40, Jcr4S00380.60, Jcr4S00382.10, Jcr4S00384.120, Jcr4S00384.90, Jcr4S00385.120, Jcr4S00385.130, Jcr4S00385.160, Jcr4S00385.190, Jcr4S00385.20, Jcr4S00385.60, Jcr4S00386.10, Jcr4S00386.40, Jcr4S00386.50, Jcr4S00386.80, Jcr4S00387.130, Jcr4S00387.40, Jcr4S00388.100,
Jcr4S00388.120, Jcr4S00388.20, Jcr4S00388.70, Jcr4S00388.80, Jcr4S00389.10, Jcr4S00390.30, Jcr4S00391.10, Jcr4S00392.40, Jcr4S00395.110, Jcr4S00395.20, Jcr4S00396.20, Jcr4S00396.30, Jcr4S00396.40, Jcr4S00397.20, Jcr4S00397.60, Jcr4S00398.130, Jcr4S00398.20, Jcr4S00398.50, Jcr4S00398.90, Jcr4S00402.10, Jcr4S00402.80, Jcr4S00404.100, Jcr4S00405.100, Jcr4S00406.20, Jcr4S00406.90,
Jcr4S00408.10, Jcr4S00408.100, Jcr4S00408.30, Jcr4S00408.70, Jcr4S00409.120, Jcr4S00409.130, Jcr4S00409.150, Jcr4S00409.20, Jcr4S00409.60, Jcr4S00410.40, Jcr4S00410.60, Jcr4S00410.70, Jcr4S00412.20, Jcr4S00412.70, Jcr4S00412.80, Jcr4S00414.20, Jcr4S00414.30, Jcr4S00414.40, Jcr4S00415.20, Jcr4S00415.40, Jcr4S00416.10, Jcr4S00416.50, Jcr4S00416.70, Jcr4S00416.90, Jcr4S00420.50,
Jcr4S00420.70, Jcr4S00421.50, Jcr4S00424.110, Jcr4S00424.30, Jcr4S00424.60, Jcr4S00425.120, Jcr4S00425.130, Jcr4S00425.160, Jcr4S00425.170, Jcr4S00425.30, Jcr4S00428.20, Jcr4S00429.30, Jcr4S00429.40, Jcr4S00429.60, Jcr4S00430.40, Jcr4S00431.120, Jcr4S00431.60, Jcr4S00432.80, Jcr4S00433.120, Jcr4S00433.160, Jcr4S00433.30, Jcr4S00433.40, Jcr4S00433.60, Jcr4S00433.70, Jcr4S00434.40,
Jcr4S00435.100, Jcr4S00435.120, Jcr4S00435.130, Jcr4S00435.30, Jcr4S00435.70, Jcr4S00435.90, Jcr4S00436.40, Jcr4S00438.10, Jcr4S00440.10, Jcr4S00441.100, Jcr4S00441.20, Jcr4S00441.80, Jcr4S00442.30, Jcr4S00442.40, Jcr4S00445.100, Jcr4S00445.70, Jcr4S00445.80, Jcr4S00445.90, Jcr4S00446.10, Jcr4S00446.110, Jcr4S00446.90, Jcr4S00447.10, Jcr4S00447.70, Jcr4S00448.20, Jcr4S00449.80,
Jcr4S00450.20, Jcr4S00452.50, Jcr4S00452.70, Jcr4S00453.20, Jcr4S00453.30, Jcr4S00453.50, Jcr4S00453.70, Jcr4S00455.20, Jcr4S00455.40, Jcr4S00456.110, Jcr4S00456.140, Jcr4S00456.150, Jcr4S00456.160, Jcr4S00456.20, Jcr4S00456.80, Jcr4S00457.40, Jcr4S00458.10, Jcr4S00458.100, Jcr4S00458.120, Jcr4S00458.60, Jcr4S00459.40, Jcr4S00459.60, Jcr4S00460.10, Jcr4S00460.120, Jcr4S00460.40,
Jcr4S00460.80, Jcr4S00461.20, Jcr4S00461.30, Jcr4S00461.50, Jcr4S00461.60, Jcr4S00462.30, Jcr4S00463.10, Jcr4S00463.60, Jcr4S00464.40, Jcr4S00464.70, Jcr4S00466.100, Jcr4S00466.40, Jcr4S00466.50, Jcr4S00467.10, Jcr4S00467.100, Jcr4S00467.130, Jcr4S00467.90, Jcr4S00468.80, Jcr4S00468.90, Jcr4S00469.30, Jcr4S00469.40, Jcr4S00470.30, Jcr4S00470.70, Jcr4S00471.10, Jcr4S00472.130,
Jcr4S00472.140, Jcr4S00472.30, Jcr4S00472.60, Jcr4S00472.70, Jcr4S00476.10, Jcr4S00476.30, Jcr4S00476.60, Jcr4S00478.20, Jcr4S00478.40, Jcr4S00478.50, Jcr4S00479.10, Jcr4S00480.40, Jcr4S00480.50, Jcr4S00480.60, Jcr4S00480.70, Jcr4S00481.20, Jcr4S00481.30, Jcr4S00481.50, Jcr4S00481.70, Jcr4S00483.110, Jcr4S00483.90, Jcr4S00484.10, Jcr4S00485.40, Jcr4S00487.30, Jcr4S00488.80,
Jcr4S00489.100, Jcr4S00489.30, Jcr4S00489.40, Jcr4S00489.60, Jcr4S00489.70, Jcr4S00489.80, Jcr4S00490.10, Jcr4S00491.10, Jcr4S00491.40, Jcr4S00491.90, Jcr4S00492.10, Jcr4S00493.10, Jcr4S00493.20, Jcr4S00496.10, Jcr4S00496.50, Jcr4S00497.130, Jcr4S00497.50, Jcr4S00501.10, Jcr4S00501.30, Jcr4S00502.10, Jcr4S00502.100, Jcr4S00502.40, Jcr4S00502.60, Jcr4S00502.70, Jcr4S00503.20,
Jcr4S00503.50, Jcr4S00504.100, Jcr4S00504.170, Jcr4S00504.50, Jcr4S00505.20, Jcr4S00505.50, Jcr4S00505.60, Jcr4S00506.20, Jcr4S00506.30, Jcr4S00507.20, Jcr4S00508.40, Jcr4S00509.10, Jcr4S00510.20, Jcr4S00510.80, Jcr4S00511.10, Jcr4S00511.30, Jcr4S00511.50, Jcr4S00512.100, Jcr4S00512.70, Jcr4S00513.20, Jcr4S00513.30, Jcr4S00513.70, Jcr4S00514.130, Jcr4S00514.140, Jcr4S00514.150,
Jcr4S00514.160, Jcr4S00514.170, Jcr4S00514.60, Jcr4S00514.70, Jcr4S00514.90, Jcr4S00516.100, Jcr4S00516.20, Jcr4S00516.40, Jcr4S00516.50, Jcr4S00516.70, Jcr4S00517.70, Jcr4S00520.130, Jcr4S00520.40, Jcr4S00521.10, Jcr4S00522.20, Jcr4S00523.20, Jcr4S00523.40, Jcr4S00523.60, Jcr4S00523.70, Jcr4S00524.110, Jcr4S00524.150, Jcr4S00524.20, Jcr4S00524.30, Jcr4S00524.40, Jcr4S00527.10,
Jcr4S00528.100, Jcr4S00529.100, Jcr4S00529.110, Jcr4S00529.30, Jcr4S00529.50, Jcr4S00530.10, Jcr4S00532.10, Jcr4S00532.60, Jcr4S00532.70, Jcr4S00534.10, Jcr4S00534.110, Jcr4S00534.30, Jcr4S00535.110, Jcr4S00535.130, Jcr4S00536.30, Jcr4S00536.60, Jcr4S00537.10, Jcr4S00537.40, Jcr4S00537.50, Jcr4S00538.110, Jcr4S00538.40, Jcr4S00538.50, Jcr4S00538.80, Jcr4S00539.140, Jcr4S00540.10,
Jcr4S00540.110, Jcr4S00540.40, Jcr4S00540.70, Jcr4S00541.120, Jcr4S00541.30, Jcr4S00541.50, Jcr4S00542.110, Jcr4S00542.40, Jcr4S00542.60, Jcr4S00542.70, Jcr4S00542.80, Jcr4S00543.10, Jcr4S00543.130, Jcr4S00545.10, Jcr4S00545.20, Jcr4S00545.60, Jcr4S00546.40, Jcr4S00546.60, Jcr4S00547.20, Jcr4S00547.30, Jcr4S00548.30, Jcr4S00549.20, Jcr4S00551.10, Jcr4S00552.110, Jcr4S00552.130,
Jcr4S00552.150, Jcr4S00552.190, Jcr4S00552.20, Jcr4S00552.40, Jcr4S00555.40, Jcr4S00558.10, Jcr4S00558.100, Jcr4S00558.110, Jcr4S00558.50, Jcr4S00558.80, Jcr4S00558.90, Jcr4S00560.50, Jcr4S00561.20, Jcr4S00561.30, Jcr4S00561.50, Jcr4S00562.130, Jcr4S00562.140, Jcr4S00562.20, Jcr4S00562.90, Jcr4S00567.30, Jcr4S00568.30, Jcr4S00570.10, Jcr4S00570.120, Jcr4S00570.40, Jcr4S00570.70,
Jcr4S00571.10, Jcr4S00571.20, Jcr4S00572.110, Jcr4S00572.120, Jcr4S00572.40, Jcr4S00572.60, Jcr4S00572.70, Jcr4S00572.80, Jcr4S00573.50, Jcr4S00573.60, Jcr4S00573.80, Jcr4S00574.10, Jcr4S00574.60, Jcr4S00574.70, Jcr4S00574.80, Jcr4S00575.40, Jcr4S00575.50, Jcr4S00575.90, Jcr4S00576.100, Jcr4S00576.130, Jcr4S00576.40, Jcr4S00577.100, Jcr4S00577.110, Jcr4S00577.40, Jcr4S00577.80,
Jcr4S00577.90, Jcr4S00578.20, Jcr4S00578.30, Jcr4S00578.50, Jcr4S00578.60, Jcr4S00578.80, Jcr4S00579.40, Jcr4S00580.10, Jcr4S00580.20, Jcr4S00580.50, Jcr4S00582.140, Jcr4S00583.10, Jcr4S00583.140, Jcr4S00583.20, Jcr4S00583.50, Jcr4S00583.80, Jcr4S00584.30, Jcr4S00584.40, Jcr4S00584.70, Jcr4S00584.80, Jcr4S00585.20, Jcr4S00585.30, Jcr4S00585.50, Jcr4S00585.60, Jcr4S00585.80,
Jcr4S00586.10, Jcr4S00586.50, Jcr4S00587.110, Jcr4S00587.120, Jcr4S00587.160, Jcr4S00587.20, Jcr4S00587.30, Jcr4S00587.70, Jcr4S00588.70, Jcr4S00588.80, Jcr4S00590.60, Jcr4S00591.130, Jcr4S00591.20, Jcr4S00591.30, Jcr4S00591.90, Jcr4S00592.10, Jcr4S00592.20, Jcr4S00592.30, Jcr4S00593.110, Jcr4S00593.120, Jcr4S00593.30, Jcr4S00594.90, Jcr4S00596.40, Jcr4S00596.50, Jcr4S00599.110,
Jcr4S00599.40, Jcr4S00599.60, Jcr4S00599.70, Jcr4S00599.80, Jcr4S00600.90, Jcr4S00601.20, Jcr4S00602.130, Jcr4S00602.140, Jcr4S00602.60, Jcr4S00603.10, Jcr4S00603.130, Jcr4S00603.40, Jcr4S00605.40, Jcr4S00605.60, Jcr4S00606.10, Jcr4S00606.50, Jcr4S00606.70, Jcr4S00606.80, Jcr4S00607.40, Jcr4S00608.20, Jcr4S00608.30, Jcr4S00608.40, Jcr4S00608.60, Jcr4S00608.90, Jcr4S00610.30,
Jcr4S00610.50, Jcr4S00611.100, Jcr4S00611.60, Jcr4S00611.90, Jcr4S00613.50, Jcr4S00614.20, Jcr4S00615.60, Jcr4S00615.80, Jcr4S00616.100, Jcr4S00616.20, Jcr4S00616.50, Jcr4S00616.70, Jcr4S00617.10, Jcr4S00617.100, Jcr4S00617.120, Jcr4S00617.150, Jcr4S00617.160, Jcr4S00617.30, Jcr4S00618.20, Jcr4S00618.30, Jcr4S00618.80, Jcr4S00620.10, Jcr4S00620.50, Jcr4S00621.40, Jcr4S00622.120,
Jcr4S00623.20, Jcr4S00624.10, Jcr4S00627.40, Jcr4S00628.120, Jcr4S00628.160, Jcr4S00628.40, Jcr4S00628.70, Jcr4S00628.80, Jcr4S00629.10, Jcr4S00629.50, Jcr4S00630.20, Jcr4S00631.70, Jcr4S00631.80, Jcr4S00632.30, Jcr4S00632.60, Jcr4S00633.20, Jcr4S00635.10, Jcr4S00635.70, Jcr4S00636.10, Jcr4S00636.20, Jcr4S00637.100, Jcr4S00640.10, Jcr4S00641.10, Jcr4S00642.100, Jcr4S00642.30,
Jcr4S00642.40, Jcr4S00642.50, Jcr4S00642.70, Jcr4S00643.20, Jcr4S00643.60, Jcr4S00645.30, Jcr4S00645.60, Jcr4S00646.20, Jcr4S00647.10, Jcr4S00647.170, Jcr4S00647.30, Jcr4S00647.90, Jcr4S00648.30, Jcr4S00648.40, Jcr4S00648.60, Jcr4S00648.70, Jcr4S00649.40, Jcr4S00649.50, Jcr4S00649.60, Jcr4S00649.80, Jcr4S00649.90, Jcr4S00650.10, Jcr4S00651.110, Jcr4S00651.20, Jcr4S00651.60,
Jcr4S00651.70, Jcr4S00653.40, Jcr4S00653.50, Jcr4S00654.20, Jcr4S00654.30, Jcr4S00655.10, Jcr4S00655.30, Jcr4S00655.70, Jcr4S00655.90, Jcr4S00656.20, Jcr4S00656.60, Jcr4S00656.70, Jcr4S00657.20, Jcr4S00661.10, Jcr4S00661.50, Jcr4S00661.70, Jcr4S00664.100, Jcr4S00665.10, Jcr4S00665.130, Jcr4S00665.60, Jcr4S00667.100, Jcr4S00667.50, Jcr4S00667.90, Jcr4S00668.130, Jcr4S00668.60
